Serine biosynthesis in Abyssalbus ytuae MT3330

Genome GCF_022807975.1 (Bacteroidota); 3 of 4 orthologous groups present.

- SerA, Phosphoglycerate dehydrogenase (COG0111; EC 1.1.1.95): MQE35_RS10625 (WP_255841353.1, 312 aa), MQE35_RS16880 (WP_255842822.1, 317 aa)
  (2R)-3-phosphoglycerate + NAD(+) = 3-phosphooxypyruvate + NADH + H(+)
- SerC, Phosphoserine aminotransferase (COG1932; EC 2.6.1.52): MQE35_RS16885 (WP_255842823.1, 354 aa)
  (1) O-phospho-L-serine + 2-oxoglutarate = 3-phosphooxypyruvate + L-glutamate. (2) 4-(phosphooxy)-L-threonine + 2-oxoglutarate = (R)-3-hydroxy-2-oxo-4-phosphooxybutanoate + L-glutamate
- GlyA, Glycine/serine hydroxymethyltransferase (COG0112; EC 2.1.2.1): MQE35_RS18085 (WP_255843229.1, 423 aa)
  (6R)-5,10-methylene-5,6,7,8-tetrahydrofolate + glycine + H2O = (6S)-5,6,7,8-tetrahydrofolate + L-serine
Not found in this genome: SerB (COG0560)
